# Cell division > meiotic recombination > meiotic crossover > class I interference-sensitive crossover pathway > SHOC1-PTD heterodimer > component SHOC1/ZIP2

Organism: Marchantia polymorpha
Source: MapMan bin assignment (MapMan store resource 538)

Genes assigned to this bin (1):
- mapoly0013s0198

Identifier: 13.3.5.1.5.2
Parent bin: Cell division > meiotic recombination > meiotic crossover > class I interference-sensitive crossover pathway > SHOC1-PTD heterodimer
